Organism: Rheinheimera pacifica. Proteins placed by automatic annotation (unreviewed entries).

Member: dTDP-4-dehydrorhamnose reductase (EC 1.1.1.133). Genes: SAMN05660691_02623 (A0A1H6MC49)
  dTDP-beta-L-rhamnose + NADP(+) = dTDP-4-dehydro-beta-L-rhamnose + NADPH + H(+) [RHEA:21796]
Member: UDP-N-acetylglucosamine--undecaprenyl-phosphate N-acetylglucosaminephosphotransferase (EC 2.7.8.33). Genes: wecA (SAMN05660691_01236, A0A1H6KSY7)
  di-trans,octa-cis-undecaprenyl phosphate + UDP-N-acetyl-alpha-D-glucosamine = N-acetyl-alpha-D-glucosaminyl-di-trans,octa-cis-undecaprenyl diphosphate + UMP [RHEA:28090]

Pathway: LPS O-antigen biosynthesis (bacterial outer membrane biogenesis) in Rheinheimera pacifica.
